Guanine degradation in Sphingobium psychrophilum

Class: Purine metabolism. Proteins placed by automatic annotation (unreviewed entries).

Sub-pathway: xanthine from guanine
Step 1 of 1: guanine deaminase (EC 3.5.4.3). Genes: guaD (HHL08_04780, A0A7X9WTY8)
  guanine + H2O + H(+) = xanthine + NH4(+) [RHEA:14665]
